Methylglyoxal degradation in Euhalothece natronophila Z-M001

Class: Secondary metabolite metabolism. Proteins placed by automatic annotation (unreviewed entries).

Sub-pathway: (R)-lactate from methylglyoxal
Step 2 of 2: hydroxyacylglutathione hydrolase (EC 3.1.2.6). Genes: gloB (FRE64_06570, A0A5B8NK43)
  an S-(2-hydroxyacyl)glutathione + H2O = a 2-hydroxy carboxylate + glutathione + H(+) [RHEA:21864]
